EMBL GEMs Legionella brunensis ATCC 43878: Transport, Outer Membrane
Organism: Legionella brunensis ATCC 43878
22 reactions and 6 genes.
The model file names no subsystems; reactions are grouped by the subsystem or pathway that their identifiers have in BiGG, VMH, KEGG or MetaCyc, so a group may be only a fragment of its pathway.

1. 3OXOADPt LPAREN ex RPAREN (3OXOADPt_ex)
   3-Oxoadipate [extracellular space] ⇌ 3-Oxoadipate [periplasm]

2. 4-hydroxybenzaldehyde transport via diffusion (extracellular to periplasm) (4HBALDtex)
   4-Hydroxybenzaldehyde [extracellular space] ⇌ 4-Hydroxybenzaldehyde [periplasm]
   Genes: WP_058440454.1

3. Arsenate transporter (extracellular to periplasm) (ASO4tex)
   Arsenate [extracellular space] ⇌ Arsenate [periplasm]
   Genes: WP_058440454.1

4. Benzaldehyde transport via diffusion (Extra-organism to periplasm) (BZALtex)
   Benzaldehyde [periplasm] ⇌ Benzaldehyde [extracellular space]
   Genes: WP_058440454.1

5. Benzoate transport via diffusion (extracellular to periplasm) (BZtex)
   Benzoate [extracellular space] ⇌ Benzoate [periplasm]
   Genes: WP_058440454.1

6. Fatty acid (dodecanoate) transport via facilitated irreversible diffusion (extracellular to periplasm) (DDCAtexi)
   Dodecanoate (n-C12:0) [extracellular space] → Dodecanoate (n-C12:0) [periplasm]
   Genes: WP_058440488.1

7. Guanine transport via diffusion (extracellular to periplasm) (GUAtex)
   Guanine [extracellular space] ⇌ Guanine [periplasm]
   Genes: WP_058440454.1

8. Hexadecanoate transport via facilitated irreversible diffusion (extracellular to periplasm) (HDCAtexi)
   Hexadecanoate (n-C16:0) [extracellular space] → Hexadecanoate (n-C16:0) [periplasm]
   Genes: WP_058440488.1

9. Hexadecenoate transport via facilitated irreversible diffusion (extracellular to periplasm) (HDCEAtexi)
   Hexadecenoate (n-C16:1) [extracellular space] → Hexadecenoate (n-C16:1) [periplasm]
   Genes: WP_058440488.1

10. 4-hydroxyphenylacetate transport via diffusion (extracellular to periplasm) (HPAtex)
   4-Hydroxyphenylacetate [extracellular space] ⇌ 4-Hydroxyphenylacetate [periplasm]

11. KDO(2)-lipid IV A transport via vector (periplasm to extracellular) (K2L4Atex)
   KDO(2)-lipid IV(A) [periplasm] → KDO(2)-lipid IV(A) [extracellular space]

12. Octadecanoate transport via facilitated irreversible diffusion (extracellular to periplasm) (OCDCAtexi)
   Octadecanoate (n-C18:0) [extracellular space] → Octadecanoate (n-C18:0) [periplasm]
   Genes: WP_058440488.1

13. Octadecenoate (n-C18:1) transport via facilitated irreversible diffusion (extracellular to periplasm) (OCDCEAtexi)
   Octadecenoate (n-C18:1) [extracellular space] → Octadecenoate (n-C18:1) [periplasm]
   Genes: WP_058440488.1

14. Oxalate:Formate antiporter (extracellular to periplasm) (OXFOtex)
   Oxalate [extracellular space] ⇌ Oxalate [periplasm]
   Genes: WP_058440454.1

15. Salmochelin S4 Fe III transport via ton system extracellular (SALCHS4FEtonex)
   H+ [periplasm] + Salmochelin-S4-Fe-III [extracellular space] → H+ [cytosol] + Salmochelin-S4-Fe-III [periplasm]

16. Toluene  outer membrane porin transport (TOLtex)
   Toluene [extracellular space] ⇌ Toluene [periplasm]
   Genes: WP_058440454.1

17. Tetradecanoate transport via facilitated irreversible diffusion (extracellular to periplasm) (TTDCAtexi)
   Tetradecanoate (n-C14:0) [extracellular space] → Tetradecanoate (n-C14:0) [periplasm]
   Genes: WP_058440488.1

18. Tetradecenoate transport via facilitated irreversible diffusion (extracellular to periplasm) (TTDCEAtexi)
   Tetradecenoate (n-C14:1) [extracellular space] → Tetradecenoate (n-C14:1) [periplasm]
   Genes: WP_058440488.1

19. Novobiocin transport via diffusion (extracellular to periplasm) (NOVBCNtex)
   Novobiocin [extracellular space] ⇌ Novobiocin [periplasm]
   Genes: none (spontaneous)

20. Novobiocin transport via TolC system (NOVBCNtpp)
   H+ [periplasm] + Novobiocin [periplasm] → H+ [cytosol] + Novobiocin [extracellular space]
   Genes: (WP_058441560.1 and WP_058441561.1 and WP_083500772.1) or (WP_058441561.1 and WP_058442600.1 and WP_083500772.1)

21. Rifampin transport via diffusion (extracellular to periplasm) (RFAMPtex)
   Rifampin [extracellular space] ⇌ Rifampin [periplasm]
   Genes: none (spontaneous)

22. Rifampin transport via TolC system (RFAMPtpp)
   H+ [periplasm] + Rifampin [periplasm] → H+ [cytosol] + Rifampin [extracellular space]
   Genes: (WP_058441560.1 and WP_058441561.1 and WP_083500772.1) or (WP_058441561.1 and WP_058442600.1 and WP_083500772.1)